Organism: Vibrio mimicus. Proteins placed by automatic annotation (unreviewed entries).

Sub-pathway: protoheme from protoporphyrin-IX
Step 1 of 1: protoporphyrin ferrochelatase (EC 4.98.1.1); coproporphyrin ferrochelatase (EC 4.99.1.9). Genes: hemH (AL544_018165, A0A2J9V214)
  heme b + 2 H(+) = protoporphyrin IX + Fe(2+) [RHEA:22584]
  Fe-coproporphyrin III + 2 H(+) = coproporphyrin III + Fe(2+) [RHEA:49572]

Not placed at a step:
Other members. Genes: AL544_013080 (A0A2J9UZI5)

Pathway: protoheme biosynthesis (porphyrin-containing compound metabolism) in Vibrio mimicus.
